Organism: Physcomitrium patens
Source: MapMan bin assignment (PLAZA 5.0)

Genes assigned to this bin (1):
- LOC112282122 (protein SEH1)

MapMan bin: Protein translocation > nucleus > nucleocytoplasmic transport > nuclear pore complex (NPC) > outer ring > scaffold nucleoporin (SEH1)
Identifier: 23.5.1.1.1.7
Parent bin: Protein translocation > nucleus > nucleocytoplasmic transport > nuclear pore complex (NPC) > outer ring
